Ubiquinone biosynthesis in Thiohalorhabdus denitrificans

Class: Cofactor biosynthesis. Proteins placed by automatic annotation (unreviewed entries).

Member: 4-hydroxybenzoate polyprenyltransferase (EC 2.5.1.39). Genes: ubiA (SAMN05661077_1678, A0A0P9CX79)
  all-trans-octaprenyl diphosphate + 4-hydroxybenzoate = 4-hydroxy-3-(all-trans-octaprenyl)benzoate + diphosphate [RHEA:27782]
Member: 2-methoxy-6-polyprenyl-1,4-benzoquinol methylase (EC 2.1.1.201); demethylmenaquinone methyltransferase (EC 2.1.1.163). Genes: ubiE (SAMN05661077_2019, A0A0P9CPQ0)
  a 2-methoxy-6-(all-trans-polyprenyl)benzene-1,4-diol + S-adenosyl-L-methionine = a 5-methoxy-2-methyl-3-(all-trans-polyprenyl)benzene-1,4-diol + S-adenosyl-L-homocysteine + H(+) [RHEA:28286]
  a 2-demethylmenaquinol + S-adenosyl-L-methionine = a menaquinol + S-adenosyl-L-homocysteine + H(+) [RHEA:42640]
Member: 3-demethylubiquinol 3-O-methyltransferase (EC 2.1.1.64); 2-polyprenyl-6-hydroxyphenol methylase (EC 2.1.1.222). Genes: ubiG (SAMN05661077_1473, A0A0P9ED09)
  a 3-demethylubiquinol + S-adenosyl-L-methionine = a ubiquinol + S-adenosyl-L-homocysteine + H(+) [RHEA:44380]
  a 3-(all-trans-polyprenyl)benzene-1,2-diol + S-adenosyl-L-methionine = a 2-methoxy-6-(all-trans-polyprenyl)phenol + S-adenosyl-L-homocysteine + H(+) [RHEA:31411]
Member: 3-demethoxyubiquinol 3-hydroxylase (EC 1.14.99.60). Genes: coq7 (SAMN05661077_0104, A0A0N8PMQ6)
  a 5-methoxy-2-methyl-3-(all-trans-polyprenyl)benzene-1,4-diol + AH2 + O2 = a 3-demethylubiquinol + A + H2O [RHEA:50908]
Other members. Genes: SAMN05661077_1606 (A0A0N8PNF6), ubiU (SAMN05661077_2796, A0A0P9C7S2), ubiV (SAMN05661077_2795, A0A0P9CQ36), SAMN05661077_1605 (A0A1G5EFN6), SAMN05661077_2020 (A0A1G5FMY7)
